Organism: Flavobacterium amnicola. Proteins placed by automatic annotation (unreviewed entries).

Sub-pathway: D-alanine from L-alanine
Step 1 of 1: alanine racemase (EC 5.1.1.1). Genes: EQG63_05720 (A0A4Q1K329)
  L-alanine = D-alanine [RHEA:20249]

Pathway: D-alanine biosynthesis (amino-acid biosynthesis) in Flavobacterium amnicola.
